MapMan bin: Protein homeostasis > autophagy > initiation complex > kinase component ATG1
Species: Hordeum vulgare
Database: MapMan bin assignment (PLAZA 5.0)
Identifier: 19.3.1.1
Parent bin: Protein homeostasis > autophagy > initiation complex

Genes assigned to this bin (3):
- Horvu_MOREX_2H01G779100
- Horvu_MOREX_4H01G333200
- Horvu_MOREX_4H01G505400
